# Cell cycle organisation > mitosis and meiosis > meiotic recombination > DNA strand exchange > RPA presynaptic filament assembly factor complex > component RPA2

Organism: Sorghum bicolor
Source: MapMan bin assignment (PLAZA 5.0)

Genes assigned to this bin (8):
LOC110430882 LOC110434628 LOC110437599 LOC8056246 LOC8078030 LOC8086154 Sobic.002G138900 Sobic.006G042000

Identifier: 13.3.5.4.4.2
Parent bin: Cell cycle organisation > mitosis and meiosis > meiotic recombination > DNA strand exchange > RPA presynaptic filament assembly factor complex
